Glutamine biosynthesis in Acidocella MX-AZ03

Genome GCF_027626035.1 (Alphaproteobacteria); 6 of 6 orthologous groups present.

- GdhA, Glutamate dehydrogenase (COG0334; EC 1.4.1.2;EC 1.4.1.4): GT370_RS16080 (WP_008494865.1, 433 aa)
  L-glutamate + NAD(+) + H2O = 2-oxoglutarate + NH4(+) + NADH + H(+); L-glutamate + NADP(+) + H2O = 2-oxoglutarate + NH4(+) + NADPH + H(+)
- GlnA, Glutamine synthetase (COG0174; EC 6.3.1.2): GT370_RS04435 (WP_008492991.1, 433 aa), GT370_RS07640 (WP_008492382.1, 449 aa), GT370_RS16225 (WP_270183393.1, 130 aa), GT370_RS16230 (WP_270183394.1, 339 aa), GT370_RS16765 (WP_008495009.1, 476 aa)
  L-glutamate + NH4(+) + ATP = L-glutamine + ADP + phosphate + H(+)
- GltB1, Glutamate synthase domain 1 (COG0067; EC 1.4.1.13): GT370_RS04450 (WP_240376528.1, 279 aa)
  2 L-glutamate + NADP(+) = L-glutamine + 2-oxoglutarate + NADPH + H(+)
- GltB2, Glutamate synthase domain 2 (COG0069; EC 1.4.1.13): GT370_RS04085 (WP_008493067.1, 476 aa), GT370_RS04440 (WP_008492990.1, 445 aa)
  2 L-glutamate + NADP(+) = L-glutamine + 2-oxoglutarate + NADPH + H(+)
- GltB3, Glutamate synthase domain 3 (COG0070; EC 1.4.1.13): GT370_RS04445 (WP_008492989.1, 238 aa)
  2 L-glutamate + NADP(+) = L-glutamine + 2-oxoglutarate + NADPH + H(+)
- GltD, NADPH-dependent glutamate synthase small chain (COG0493; EC 1.4.1.13): GT370_RS03200 (WP_008493252.1, 459 aa)
  2 L-glutamate + NADP(+) = L-glutamine + 2-oxoglutarate + NADPH + H(+)
